Biosynthesis of various plant secondary metabolites - Arenibacter antarcticus
KEGG pathway aanr00999
Organism: Arenibacter antarcticus (Prokaryotes > Bacteria > Bacteroidota > Arenibacter)
Projected from a reference pathway through KEGG orthologs, so not all of it need apply to this organism.
Only part of this genome's gene assignments is listed here.
Class: Metabolism > Biosynthesis of other secondary metabolites

[Reactions]
- L-Methionine => S-Adenosyl-L-methionine. Orthophosphate + Diphosphate + S-Adenosyl-L-methionine <=> ATP + L-Methionine + H2O (R00177, EC 2.5.1.6). Catalysed by S-adenosylmethionine synthetase: metK (KCTC52924_00494).
